Organism: Streptomyces shenzhenensis. Proteins placed by automatic annotation (unreviewed entries).

Member: glucose-1-phosphate adenylyltransferase (EC 2.7.7.27). Genes: glgC (CTZ28_10005, A0A3M0ICS1)
  alpha-D-glucose 1-phosphate + ATP + H(+) = ADP-alpha-D-glucose + diphosphate [RHEA:12120]
Member: maltokinase (EC 2.7.1.175). Genes: CTZ28_45905 (A0A3M0HS30), CTZ28_45885 (A0A3M0HTI4)
  D-maltose + ATP = alpha-maltose 1-phosphate + ADP + H(+) [RHEA:31915]

Pathway: glycogen biosynthesis (glycan biosynthesis) in Streptomyces shenzhenensis.
